A KEGG organism pathway
Organism: Serratia liquefaciens (Prokaryotes > Bacteria > Enterobacteria > Serratia)
Genes are placed on KEGG's reference pathway by orthology. The organism may not use every step.
Only part of this genome's gene assignments is listed here.

## Reaction sequence 1
1. GTP => 2,5-Diamino-6-(5-phospho-D-ribosylamino)pyrimidin-4(3H)-one. GTP + 4 H2O <=> Formate + 2,5-Diamino-6-(5-phospho-D-ribosylamino)pyrimidin-4(3H)-one + 2 Orthophosphate (R00425, EC 3.5.4.25). Catalysed by GTP cyclohydrolase II: ribA (M495_13245).
2. 2,5-Diamino-6-(5-phospho-D-ribosylamino)pyrimidin-4(3H)-one => 5-Amino-6-(5'-phosphoribosylamino)uracil. 2,5-Diamino-6-(5-phospho-D-ribosylamino)pyrimidin-4(3H)-one + H2O <=> 5-Amino-6-(5'-phosphoribosylamino)uracil + Ammonia (R03459, EC 3.5.4.26). Catalysed by diaminohydroxyphosphoribosylaminopyrimidine deaminase / 5-amino-6-(5-phosphoribosylamino)uracil reductase: ribD (M495_04585).
3. 5-Amino-6-(5'-phosphoribosylamino)uracil => 5-Amino-6-(5'-phospho-D-ribitylamino)uracil. 5-Amino-6-(5'-phospho-D-ribitylamino)uracil + NADP+ <=> 5-Amino-6-(5'-phosphoribosylamino)uracil + NADPH + H+ (R03458, EC 1.1.1.193). Catalysed by diaminohydroxyphosphoribosylaminopyrimidine deaminase / 5-amino-6-(5-phosphoribosylamino)uracil reductase: ribD.
4. 5-Amino-6-(5'-phospho-D-ribitylamino)uracil => 5-Amino-6-(1-D-ribitylamino)uracil. 5-Amino-6-(5'-phospho-D-ribitylamino)uracil + H2O <=> 5-Amino-6-(1-D-ribitylamino)uracil + Orthophosphate (R07280, EC 3.1.3.104). Catalysed by FMN hydrolase / 5-amino-6-(5-phospho-D-ribitylamino)uracil phosphatase: M495_00760.
5. New starting compound: D-Ribulose 5-phosphate => L-3,4-Dihydroxybutan-2-one 4-phosphate. D-Ribulose 5-phosphate <=> L-3,4-Dihydroxybutan-2-one 4-phosphate + Formate (R07281, EC 4.1.99.12). Catalysed by 3,4-dihydroxy 2-butanone 4-phosphate synthase: ribB (M495_21545).
6. 5-Amino-6-(1-D-ribitylamino)uracil + L-3,4-Dihydroxybutan-2-one 4-phosphate => 6,7-Dimethyl-8-(D-ribityl)lumazine. 5-Amino-6-(1-D-ribitylamino)uracil + L-3,4-Dihydroxybutan-2-one 4-phosphate <=> 6,7-Dimethyl-8-(D-ribityl)lumazine + 2 H2O + Orthophosphate (R04457, EC 2.5.1.78). Catalysed by 6,7-dimethyl-8-ribityllumazine synthase: ribH (M495_04590).
7. 6,7-Dimethyl-8-(D-ribityl)lumazine => Riboflavin. 2 6,7-Dimethyl-8-(D-ribityl)lumazine <=> Riboflavin + 5-Amino-6-(1-D-ribitylamino)uracil (R00066, EC 2.5.1.9). Catalysed by riboflavin synthase: M495_10880.
8. Riboflavin => FMN. ATP + Riboflavin <=> ADP + FMN (R00549, EC 2.7.1.26). Catalysed by riboflavin kinase / FMN adenylyltransferase: M495_02845.
9. FMN => FAD. ATP + FMN <=> Diphosphate + FAD (R00161, EC 2.7.7.2). Catalysed by riboflavin kinase / FMN adenylyltransferase: M495_02845.

## Further reactions
  FMN => Riboflavin. FMN + H2O <=> Riboflavin + Orthophosphate (R00548, EC 3.1.3.102, 3.1.3.2). Catalysed by acid phosphatase (class A): M495_15915, M495_22660; FMN hydrolase / 5-amino-6-(5-phospho-D-ribitylamino)uracil phosphatase: M495_00760.
  Riboflavin => Reduced riboflavin. Reduced riboflavin + NADP+ <=> Riboflavin + NADPH + H+ (R05707, EC 1.5.1.41). Catalysed by NAD(P)H-flavin reductase: fre (M495_01155).
  FMN => Reduced FMN. Reduced FMN + NAD+ <=> FMN + NADH + H+ (R05705, EC 1.5.1.36, 1.5.1.41). Catalysed by flavin reductase (NADH): hpaC (M495_02520); NAD(P)H-flavin reductase: fre.
  Dimethylallyl phosphate + Reduced FMN => Prenylated FMNH2. Dimethylallyl phosphate + Reduced FMN <=> Prenylated FMNH2 + Orthophosphate (R11225, EC 2.5.1.129). Catalysed by flavin prenyltransferase: M495_17095.
  FMN => Reduced FMN. Reduced FMN + NADP+ <=> FMN + NADPH + H+ (R05706, EC 1.5.1.38). Catalysed by FMN reductase: M495_08215.
  Riboflavin => Reduced riboflavin. Reduced riboflavin + NAD+ <=> Riboflavin + NADH + H+ (R09750, EC 1.5.1.36, 1.5.1.41). Catalysed by flavin reductase (NADH): hpaC; NAD(P)H-flavin reductase: fre.
  FAD => FADH2. FADH2 + NAD+ <=> FAD + NADH + H+ (R09748, EC 1.5.1.36). Catalysed by flavin reductase (NADH): hpaC.
  Dimethylallyl diphosphate => Dimethylallyl phosphate. Dimethylallyl diphosphate + H2O <=> Dimethylallyl phosphate + Orthophosphate (R12896, EC 3.6.1.-). Catalysed by ADP-ribose diphosphatase: nudF (M495_21445).
  Prenol => Dimethylallyl phosphate. Prenol + ATP <=> Dimethylallyl phosphate + ADP (R12897, EC 2.7.1.-). Catalysed by hydroxyethylthiazole kinase: M495_18420.

Name of this pathway: Riboflavin metabolism - Serratia liquefaciens
KEGG pathway slq00740
Class: Metabolism > Metabolism of cofactors and vitamins

## Modules complete in this genome
  Riboflavin biosynthesis, plants and bacteria, GTP => riboflavin/FMN/FAD (M00125)
